Organism: Zafaria cholistanensis. Proteins placed by automatic annotation (unreviewed entries).

Other members. Genes: NCCP1664_23270 (A0A5A7NUJ8)

Pathway: protein glycosylation (protein modification) in Zafaria cholistanensis.
